S-adenosylmethioninamine biosynthesis in Alkalicoccus daliensis

Class: Amine and polyamine biosynthesis. Proteins placed by automatic annotation (unreviewed entries).

Sub-pathway: S-adenosylmethioninamine from S-adenosyl-L-methionine
Step 1 of 1: adenosylmethionine decarboxylase (EC 4.1.1.50). Genes: speH (SAMN04488053_10261, A0A1H0CE31)
  S-adenosyl-L-methionine + H(+) = S-adenosyl 3-(methylsulfanyl)propylamine + CO2 [RHEA:15981]
